# Amino sugar and nucleotide sugar metabolism - Staphylococcus simulans
KEGG pathway ssif00520
Organism: Staphylococcus simulans (Prokaryotes > Bacteria > Bacilli > Staphylococcus)
Genes are placed on KEGG's reference pathway by orthology. The organism may not use every step.
Class: Metabolism > Carbohydrate metabolism

[UDP-MurNAc biosynthesis, Fru-6P => UDP-MurNAc (module M00995, complete in this genome)]
1. D-Fructose 6-phosphate => D-Glucosamine 6-phosphate. L-Glutamine + D-Fructose 6-phosphate <=> L-Glutamate + D-Glucosamine 6-phosphate (R00768, EC 2.6.1.16). Catalysed by glutamine---fructose-6-phosphate transaminase (isomerizing): glmS (AL483_01590).
2. D-Glucosamine 6-phosphate <=> alpha-D-Glucosamine 1-phosphate. alpha-D-Glucosamine 1-phosphate <=> D-Glucosamine 6-phosphate (R02060, EC 5.4.2.10). Catalysed by phosphoglucosamine mutase: AL483_01565.
3. alpha-D-Glucosamine 1-phosphate => N-Acetyl-alpha-D-glucosamine 1-phosphate. Acetyl-CoA + alpha-D-Glucosamine 1-phosphate <=> CoA + N-Acetyl-alpha-D-glucosamine 1-phosphate (R05332, EC 2.3.1.157). Catalysed by bifunctional UDP-N-acetylglucosamine pyrophosphorylase / glucosamine-1-phosphate N-acetyltransferase: glmU (AL483_09175).
4. N-Acetyl-alpha-D-glucosamine 1-phosphate => UDP-N-acetyl-alpha-D-glucosamine. UTP + N-Acetyl-alpha-D-glucosamine 1-phosphate <=> Diphosphate + UDP-N-acetyl-alpha-D-glucosamine (R00416, EC 2.7.7.23). Catalysed by bifunctional UDP-N-acetylglucosamine pyrophosphorylase / glucosamine-1-phosphate N-acetyltransferase: glmU.
5. UDP-N-acetyl-alpha-D-glucosamine => UDP-N-acetyl-3-(1-carboxyvinyl)-D-glucosamine. Phosphoenolpyruvate + UDP-N-acetyl-alpha-D-glucosamine <=> UDP-N-acetyl-3-(1-carboxyvinyl)-D-glucosamine + Orthophosphate (R00660, EC 2.5.1.7). Catalysed by UDP-N-acetylglucosamine 1-carboxyvinyltransferase: AL483_01740, murA (AL483_01860).
6. UDP-N-acetyl-3-(1-carboxyvinyl)-D-glucosamine => UDP-N-acetylmuramate. UDP-N-acetylmuramate + NAD+ <=> UDP-N-acetyl-3-(1-carboxyvinyl)-D-glucosamine + NADH + H+ (R03191, EC 1.3.1.98). Catalysed by UDP-N-acetylmuramate dehydrogenase: murB (AL483_07905). Alternatively: UDP-N-acetylmuramate + NADP+ <=> UDP-N-acetyl-3-(1-carboxyvinyl)-D-glucosamine + NADPH + H+ (R03192, EC 1.3.1.98). Catalysed by UDP-N-acetylmuramate dehydrogenase: murB.

[UDP-Glc biosynthesis, Glc => UDP-Glc (module M00549, complete in this genome)]
1. alpha-D-Glucose => alpha-D-Glucose 6-phosphate. ATP + alpha-D-Glucose <=> ADP + alpha-D-Glucose 6-phosphate (R01786, EC 2.7.1.2). Catalysed by glucokinase: AL483_04080.
2. alpha-D-Glucose 6-phosphate <=> D-Glucose 1-phosphate. D-Glucose 1-phosphate <=> alpha-D-Glucose 6-phosphate (R00959, EC 5.4.2.2). Catalysed by phosphoglucomutase: AL483_06620.
3. D-Glucose 1-phosphate <=> UDP-glucose. UTP + D-Glucose 1-phosphate <=> Diphosphate + UDP-glucose (R00289, EC 2.7.7.9). Catalysed by UTP--glucose-1-phosphate uridylyltransferase: galU (AL483_09985), galU (AL483_12290).

[UDP-Gal biosynthesis, Gal => UDP-Gal (module M00554, complete in this genome)]
1. alpha-D-Galactose => alpha-D-Galactose 1-phosphate. ATP + alpha-D-Galactose <=> ADP + alpha-D-Galactose 1-phosphate (R01092, EC 2.7.1.6). Catalysed by galactokinase: AL483_00960.
2. alpha-D-Galactose 1-phosphate <=> UDP-alpha-D-galactose. UDP-glucose + alpha-D-Galactose 1-phosphate <=> D-Glucose 1-phosphate + UDP-alpha-D-galactose (R00955, EC 2.7.7.12). Catalysed by UDPglucose--hexose-1-phosphate uridylyltransferase: galT (AL483_00970).

[Further reactions]
D-Fructose 6-phosphate <=> D-Mannose 6-phosphate. D-Mannose 6-phosphate <=> D-Fructose 6-phosphate (R00772, EC 5.3.1.8). Catalysed by mannose-6-phosphate isomerase: manA (AL483_01645), manA (AL483_10375).
UDP-glucose <=> UDP-alpha-D-galactose (R00291, EC 5.1.3.2). Catalysed by UDP-glucose 4-epimerase: galE (AL483_00965), AL483_11535.
D-Glucosamine 6-phosphate => D-Fructose 6-phosphate. D-Glucosamine 6-phosphate + H2O <=> D-Fructose 6-phosphate + Ammonia (R00765, EC 3.5.99.6). Catalysed by glucosamine-6-phosphate deaminase: nagB (AL483_08715), AL483_10465.
UDP-N-acetyl-alpha-D-glucosamine <=> UDP-N-acetyl-D-mannosamine (R00420, EC 5.1.3.14). Catalysed by UDP-N-acetylglucosamine 2-epimerase (non-hydrolysing): AL483_01805.
N-Acetyl-D-mannosamine 6-phosphate <=> N-Acetyl-D-glucosamine 6-phosphate. N-Acetyl-D-glucosamine 6-phosphate <=> N-Acetyl-D-mannosamine 6-phosphate (R02087, EC 5.1.3.9). Catalysed by N-acylglucosamine-6-phosphate 2-epimerase: AL483_10470.
N-Acetyl-D-glucosamine 6-phosphate => D-Glucosamine 6-phosphate. N-Acetyl-D-glucosamine 6-phosphate + H2O <=> D-Glucosamine 6-phosphate + Acetate (R02059, EC 3.5.1.25). Catalysed by N-acetylglucosamine-6-phosphate deacetylase: nagA (AL483_10820), nagA (AL483_12010).
N-Acetyl-D-glucosamine => N-Acetyl-D-glucosamine 6-phosphate. Protein N(pi)-phospho-L-histidine + N-Acetyl-D-glucosamine <=> Protein histidine + N-Acetyl-D-glucosamine 6-phosphate (R05199, EC 2.7.1.193). Catalysed by sugar PTS system EIIA component: AL483_04605; N-acetylglucosamine PTS system EIICBA or EIICB component: AL483_03290.
N-Acetylmuramic acid 6-phosphate <=> N-Acetyl-D-glucosamine 6-phosphate. (R)-Lactate + N-Acetyl-D-glucosamine 6-phosphate <=> N-Acetylmuramic acid 6-phosphate + H2O (R08555, EC 4.2.1.126). Catalysed by N-acetylmuramic acid 6-phosphate etherase: murQ (AL483_11665).
N-Acetylmuramate => N-Acetylmuramic acid 6-phosphate. N-Acetylmuramate + Protein N(pi)-phospho-L-histidine <=> N-Acetylmuramic acid 6-phosphate + Protein histidine (R08559, EC 2.7.1.192). Catalysed by sugar PTS system EIIA component: AL483_04605.
alpha-D-Glucose 6-phosphate <=> beta-D-Fructose 6-phosphate (R02740, EC 5.3.1.9). Catalysed by glucose-6-phosphate isomerase: AL483_07125.
alpha-D-Glucose 6-phosphate <=> D-Fructose 6-phosphate (R13199, EC 5.3.1.9). Catalysed by glucose-6-phosphate isomerase: AL483_07125.
D-Mannose => D-Mannose 6-phosphate. Protein N(pi)-phospho-L-histidine + D-Mannose <=> Protein histidine + D-Mannose 6-phosphate (R02630, EC 2.7.1.191). Catalysed by mannose PTS system EIIA component: AL483_10815; mannose PTS system EIIC component: AL483_10805; mannose PTS system EIID component: AL483_10810.
D-Fructose => D-Fructose 6-phosphate. ATP + D-Fructose <=> ADP + D-Fructose 6-phosphate (R00760, EC 2.7.1.4). Catalysed by fructokinase: AL483_05045.
D-Glucose => alpha-D-Glucose 6-phosphate. Protein N(pi)-phospho-L-histidine + D-Glucose <=> Protein histidine + alpha-D-Glucose 6-phosphate (R02738, EC 2.7.1.199). Catalysed by sugar PTS system EIIA component: AL483_04605; glucose PTS system EIICBA or EIICB component: AL483_04930, AL483_04935.

[Compounds on the reference map, across all species]
UDP-glucose; D-Glucose; UDP-N-acetyl-alpha-D-glucosamine; UDP-alpha-D-galactose; D-Fructose 6-phosphate; D-Fructose; GDP-mannose; D-Glucose 1-phosphate; CMP-N-acetylneuraminate; N-Acetyl-D-glucosamine; D-Mannose; UDP-glucuronate; D-Xylose; UDP-D-xylose; D-Glucuronate; UDP-N-acetyl-D-galactosamine; D-Arabinose; L-Arabinose; alpha-D-Glucose; N-Acetylneuraminate; D-Mannose 6-phosphate; GDP-L-fucose; D-Glucosamine; D-Galacturonate; D-Glucosamine 6-phosphate; N-Acetyl-D-glucosamine 6-phosphate; GDP-glucose; alpha-D-Galactose 1-phosphate; Chitin; ADP-glucose; CDP-glucose; UDP-D-galacturonate; D-Mannose 1-phosphate; N-Acetyl-D-mannosamine; alpha-D-Glucose 6-phosphate; Pectin; Chitosan; UDP-L-arabinose; GDP-D-mannuronate; alpha-D-Galactose; Ferricytochrome b5; Ferrocytochrome b5; L-Fucose; UDP-N-acetylmuramate; N-Acetyl-D-galactosamine; UDP-N-acetyl-D-mannosamine; CDP-4-dehydro-6-deoxy-D-glucose; GDP-4-dehydro-6-deoxy-D-mannose; UDP-apiose; Chitobiose; CDP-abequose; UDP-L-rhamnose; GDP-L-galactose; 1,4-beta-D-Xylan; Arabinan; N-Acetylmuramate; GDP-6-deoxy-D-talose; L-Fucose 1-phosphate; GDP-6-deoxy-D-mannose; N-Glycoloyl-neuraminate; CDP-3,6-dideoxy-D-glucose; CDP-3,6-dideoxy-D-mannose; CMP-N-glycoloylneuraminate; UDP-alpha-D-galactofuranose; beta-L-Arabinose 1-phosphate; 1-Phospho-alpha-D-galacturonate; UDP-4-dehydro-6-deoxy-D-glucose; N-Acetyl-D-mannosamine 6-phosphate; CDP-4-dehydro-3,6-dideoxy-D-glucose; N-Acetyl-alpha-D-glucosamine 1-phosphate; UDP-N-acetyl-2-amino-2-deoxy-D-glucuronate; UDP-2-acetamido-4-dehydro-2,6-dideoxyglucose; UDP-2-acetamido-4-amino-2,4,6-trideoxy-alpha-D-glucose; UDP-N-acetyl-3-(1-carboxyvinyl)-D-glucosamine; D-Glucuronate 1-phosphate; D-Glucosaminide; alpha-D-Glucosamine 1-phosphate; UDP-N-acetyl-D-mannosaminouronate; N-Acetylneuraminate 9-phosphate; D-Galactosamine 6-phosphate; UDP-6-sulfoquinovose; UDP-N-acetyl-D-galactosaminuronic acid; GDP-L-gulose; UDP-L-Ara4N; UDP-L-Ara4FN; UDP-L-Ara4O; Undecaprenyl phosphate alpha-L-Ara4FN; Undecaprenyl phosphate alpha-L-Ara4N; alpha-D-Arabinopyranose 1-phosphate; N-Acetylmuramic acid 6-phosphate; GDP-D-arabinopyranose; CDP-4-dehydro-3,6-dideoxy-D-glucose epimer; CDP-ascarylose; UDP-4-keto-rhamnose; N-Acetyl-alpha-D-galactosamine 1-phosphate; UDP-L-arabinofuranose; UDP-2,3-diacetamido-2,3-dideoxy-alpha-D-glucuronate; UDP-2,3-diacetamido-2,3-dideoxy-alpha-D-mannuronate; 1,6-Anhydro-N-acetyl-beta-muramate; UDP-2-acetamido-2,6-dideoxy-beta-L-arabino-hexos-4-ulose; UDP-4-amino-4,6-dideoxy-N-acetyl-beta-L-altrosamine; UDP-2,4-bis(acetamido)-2,4,6-trideoxy-beta-L-altropyranose; 2,4-Bis(acetamido)-2,4,6-trideoxy-beta-L-altropyranose; Pseudaminic acid; CMP-pseudaminic acid; UDP-N,N'-diacetylbacillosamine; UDP-2-acetamido-3-amino-2,3-dideoxy-alpha-D-glucuronate; UDP-2-acetamido-2-deoxy-alpha-D-ribo-hex-3-uluronate; N,N'-Diacetyllegionaminate; CMP-N,N'-diacetyllegionaminate; 2,4-Diacetamido-2,4,6-trideoxy-D-mannopyranose; GDP-4-amino-4,6-dideoxy-alpha-D-mannose; GDP-4-acetamido-4,6-dideoxy-alpha-D-mannose; 3-Deoxy-D-glycero-D-galacto-non-2-ulopyranosonate; N-Acetylmuramic acid alpha-1-phosphate; 3-Deoxy-D-glycero-D-galacto-non-2-ulopyranosonate 9-phosphate; CMP-3-deoxy-D-glycero-D-galacto-non-2-ulopyranosonate; alpha-D-Galactosamine 1-phosphate

[Modules complete in this genome]
UDP-Glc biosynthesis, Glc => UDP-Glc (M00549)
UDP-Gal biosynthesis, Gal => UDP-Gal (M00554)
UDP-GlcNAc biosynthesis, prokaryotes, Fru-6P => UDP-GlcNAc (M00909)
UDP-MurNAc biosynthesis, Fru-6P => UDP-MurNAc (M00995)

[Related pathways]
Glycolysis / Gluconeogenesis; Pentose and glucuronate interconversions; Fructose and mannose metabolism; Galactose metabolism; Ascorbate and aldarate metabolism; Starch and sucrose metabolism; Peptidoglycan biosynthesis
